Valine, leucine and isoleucine degradation in Arenimonas oryziterrae DSM 21050 YC6267
Subsystem of EMBL GEMs Arenimonas oryziterrae DSM 21050 YC6267, a genome-scale metabolic model of Arenimonas oryziterrae DSM 21050 YC6267. It holds 5 reactions and 2 genes.
The model file names no subsystems; reactions are grouped by the subsystem or pathway that their identifiers have in BiGG, VMH, KEGG or MetaCyc, so a group may be only a fragment of its pathway.

- H2O + 2-Methylprop-2-enoyl-CoA => (S)-3-Hydroxyisobutyryl-CoA in the cytosol. 3-hydroxyacyl-CoA dehydratase (3-hydroxyisobutyryl-CoA) (mitochondria) (EC 4.2.1.17), no gene assigned.
- H2O + Trans-2-Methylbut-2-enoyl-CoA <=> (S)-3-Hydroxy-2-methylbutyryl-CoA in the cytosol. 2 Methylprop 2 enoyl CoA  2 Methylbut 2 enoyl CoA (EC 4.2.1.17), no gene assigned.
- Nicotinamide adenine dinucleotide + (S)-3-Hydroxy-2-methylbutyryl-CoA <=> H+ + Nicotinamide adenine dinucleotide - reduced + 2-Methyl-3-acetoacetyl-CoA in the cytosol. 3 hydroxyacyl CoA dehydrogenase  2 Methylacetoacetyl CoA (EC 1.1.1.35), encoded by WP_022968612.1.
- Coenzyme A + 2-Methyl-3-acetoacetyl-CoA => Acetyl-CoA + Propanoyl-CoA in the cytosol. 2-Methylacetyl-CoA thiolase (EC 2.3.1.9), encoded by WP_022968613.1.
- (S)-3-Methyl-2-oxopentanoate + Coenzyme A + Nicotinamide adenine dinucleotide => CO2 + Nicotinamide adenine dinucleotide - reduced + 2-Methylbutanoyl-CoA in the cytosol. 2-oxoisovalerate dehydrogenase (acylating; 3-methyl-2-oxopentanoate) (EC 1.2.1.25), no gene assigned.

Genes: WP_022968612.1, WP_022968613.1